Cholesterol metabolism in Proteus mirabilis AOUC 001
Subsystem of AGORA2 Proteus mirabilis AOUC 001, a genome-scale metabolic model of Proteus mirabilis AOUC 001, version 2.01. It holds 4 reactions and 3 genes.
Reactions are grouped by the subsystem they have in other AGORA2 strains.

1. Dimethylallyltranstransferase (DMATT), EC 2.5.1.1
   Dimethylallyl diphosphate + Isopentenyl diphosphate => Geranyl diphosphate + Diphosphate  (cytoplasm)
   Genes: unknown gene and Proteus_mirabilis_AOUC_001__.RAST.CDS.3628 and unknown gene and Proteus_mirabilis_AOUC_001__.RAST.CDS.3244

2. Geranyltranstransferase (GRTT), EC 2.5.1.10
   Geranyl diphosphate + Isopentenyl diphosphate => Farnesyl diphosphate + Diphosphate  (cytoplasm)
   Genes: Proteus_mirabilis_AOUC_001__.RAST.CDS.3244 and unknown gene and Proteus_mirabilis_AOUC_001__.RAST.CDS.3628 and unknown gene

3. Farnesyltranstransferase (FRTT), EC 2.5.1.29
   Farnesyl diphosphate + Isopentenyl diphosphate => 2-trans,6-trans,10-trans-geranylgeranyl diphosphate(3-) + Diphosphate  (cytoplasm)
   Genes: Proteus_mirabilis_AOUC_001__.RAST.CDS.3628

4. Farnesyltranstransferase (Trans, Trans, Cis-Geranylgeranyl Diphosphate-Generating) (FT), EC 2.5.1.-
   Farnesyl diphosphate + Isopentenyl diphosphate => Diphosphate + trans,trans,cis-Geranylgeranyl diphosphate  (cytoplasm)
   Genes: Proteus_mirabilis_AOUC_001__.RAST.CDS.682